# Cell cycle organisation > organellar DNA replication > genome stability maintenance

Organism: Lonicera japonica
Source: MapMan bin assignment (PLAZA 5.0)

Cell cycle organisation > organellar DNA replication > genome stability maintenance > recombinase (RecA) (3):
Lj2A389T86, Lj1C903T8, Lj4A294T56

Cell cycle organisation > organellar DNA replication > genome stability maintenance > DNA translocase (RecG) (1):
Lj3C872G3

Cell cycle organisation > organellar DNA replication > genome stability maintenance > RecA-activity modulator (RecX) (1):
- Lj1A895T73

Cell cycle organisation > organellar DNA replication > genome stability maintenance > RecA-activity effector (RadA) (1):
- Lj9C514G19

Cell cycle organisation > organellar DNA replication > genome stability maintenance > regulatory factor (MSH1) (1):
Lj6A637T63

Identifier: 13.5.8
Parent bin: Cell cycle organisation > organellar DNA replication
Child terms with annotated genes: Cell cycle organisation > organellar DNA replication > genome stability maintenance > recombinase (RecA) (3); Cell cycle organisation > organellar DNA replication > genome stability maintenance > DNA translocase (RecG) (1); Cell cycle organisation > organellar DNA replication > genome stability maintenance > RecA-activity modulator (RecX) (1); Cell cycle organisation > organellar DNA replication > genome stability maintenance > RecA-activity effector (RadA) (1); Cell cycle organisation > organellar DNA replication > genome stability maintenance > regulatory factor (MSH1) (1)
